One subsystem of EMBL GEMs Bartonella doshiae NCTC 12862 ATCC 700133, a genome-scale metabolic model of Bartonella doshiae NCTC 12862 ATCC 700133: 96 reactions and 24 genes.
The model file names no subsystems; reactions are grouped by the subsystem or pathway that their identifiers have in BiGG, VMH, KEGG or MetaCyc, so a group may be only a fragment of its pathway.

- Acetoacetyl-ACP + H+ + NADPH <=> (3R)-3-Hydroxyacyl-[acyl-carrier protein] + NADP+ in the cytosol. 3-oxoacyl-[acyl-carrier-protein] reductase (n-C4:0) (EC 1.1.1.100), encoded by WP_004854817.1 or WP_004854835.1.
- (3R)-3-Hydroxyacyl-[acyl-carrier protein] => But-2-enoyl-[acyl-carrier protein] + H2O in the cytosol. 3-hydroxyacyl-[acyl-carrier-protein] dehydratase (n-C4:0) (EC 4.2.1.58), encoded by WP_004854598.1 or WP_004857053.1.
- But-2-enoyl-[acyl-carrier protein] + H+ + NADH => Butyryl-ACP (n-C4:0ACP) + NAD+ in the cytosol. Enoyl-[acyl-carrier-protein] reductase (NADH) (n-C4:0) (EC 2.3.1.-), encoded by WP_004857059.1.
- Butyryl-ACP (n-C4:0ACP) + H+ + Malonyl-[acyl-carrier protein] => 3-Oxohexanoyl-[acyl-carrier protein] + Acyl carrier protein + CO2 in the cytosol. 3-oxoacyl-[acyl-carrier-protein] synthase (n-C6:0) (EC 2.3.1.86), encoded by WP_004854811.1 or WP_004855579.1 or WP_004857056.1.
- 3-Oxohexanoyl-[acyl-carrier protein] + H+ + NADPH <=> (R)-3-Hydroxyhexanoyl-[acyl-carrier protein] + NADP+ in the cytosol. 3-oxoacyl-[acyl-carrier-protein] reductase (n-C6:0) (EC 2.3.1.86), encoded by WP_004854817.1 or WP_004854835.1.
- (R)-3-Hydroxyhexanoyl-[acyl-carrier protein] => H2O + Trans-Hex-2-enoyl-[acyl-carrier protein] in the cytosol. 3-hydroxyacyl-[acyl-carrier-protein] dehydratase (n-C6:0) (EC 4.2.1.59), encoded by WP_004854598.1 or WP_004857053.1.
- H+ + NADH + Trans-Hex-2-enoyl-[acyl-carrier protein] => Hexanoyl-ACP (n-C6:0ACP) + NAD+ in the cytosol. Enoyl-[acyl-carrier-protein] reductase (NADH) (n-C6:0) (EC 2.3.1.-), encoded by WP_004857059.1.
- H+ + Hexanoyl-ACP (n-C6:0ACP) + Malonyl-[acyl-carrier protein] => 3-Oxooctanoyl-[acyl-carrier protein] + Acyl carrier protein + CO2 in the cytosol. 3-oxoacyl-[acyl-carrier-protein] synthase (n-C8:0) (EC 2.3.1.86), encoded by WP_004854811.1 or WP_004855579.1 or WP_004857056.1.
- 3-Oxooctanoyl-[acyl-carrier protein] + H+ + NADPH <=> (R)-3-Hydroxyoctanoyl-[acyl-carrier protein] + NADP+ in the cytosol. 3-oxoacyl-[acyl-carrier-protein] reductase (n-C8:0) (EC 2.3.1.86), encoded by WP_004854817.1 or WP_004854835.1.
- (R)-3-Hydroxyoctanoyl-[acyl-carrier protein] => H2O + Trans-Oct-2-enoyl-[acyl-carrier protein] in the cytosol. 3-hydroxyacyl-[acyl-carrier-protein] dehydratase (n-C8:0) (EC 4.2.1.59), encoded by WP_004854598.1 or WP_004857053.1.
- H+ + NADH + Trans-Oct-2-enoyl-[acyl-carrier protein] => NAD+ + Octanoyl-ACP (n-C8:0ACP) in the cytosol. Enoyl-[acyl-carrier-protein] reductase (NADH) (n-C8:0) (EC 2.3.1.-), encoded by WP_004857059.1.
- H+ + Malonyl-[acyl-carrier protein] + Octanoyl-ACP (n-C8:0ACP) => 3-Oxodecanoyl-[acyl-carrier protein] + Acyl carrier protein + CO2 in the cytosol. 3-oxoacyl-[acyl-carrier-protein] synthase (n-C10:0) (EC 2.3.1.86), encoded by WP_004854811.1 or WP_004855579.1 or WP_004857056.1.
- 3-Oxodecanoyl-[acyl-carrier protein] + H+ + NADPH <=> (R)-3-Hydroxydecanoyl-[acyl-carrier protein] + NADP+ in the cytosol. 3-oxoacyl-[acyl-carrier-protein] reductase (n-C10:0) (EC 2.3.1.86), encoded by WP_004854817.1 or WP_004854835.1.
- (R)-3-Hydroxydecanoyl-[acyl-carrier protein] => H2O + Trans-Dec-2-enoyl-[acyl-carrier protein] in the cytosol. 3-hydroxyacyl-[acyl-carrier-protein] dehydratase (n-C10:0) (EC 4.2.1.59), encoded by WP_004854598.1 or WP_004857053.1.
- H+ + NADH + Trans-Dec-2-enoyl-[acyl-carrier protein] => Decanoyl-ACP (n-C10:0ACP) + NAD+ in the cytosol. Enoyl-[acyl-carrier-protein] reductase (NADH) (n-C10:0) (EC 2.3.1.-), encoded by WP_004857059.1.
- Decanoyl-ACP (n-C10:0ACP) + H+ + Malonyl-[acyl-carrier protein] => 3-Oxododecanoyl-[acyl-carrier protein] + Acyl carrier protein + CO2 in the cytosol. 3-oxoacyl-[acyl-carrier-protein] synthase (n-C12:0) (EC 2.3.1.86), encoded by WP_004854811.1 or WP_004855579.1 or WP_004857056.1.
- 3-Oxododecanoyl-[acyl-carrier protein] + H+ + NADPH <=> (R)-3-Hydroxydodecanoyl-[acyl-carrier protein] + NADP+ in the cytosol. 3-oxoacyl-[acyl-carrier-protein] reductase (n-C12:0) (EC 2.3.1.86), encoded by WP_004854817.1 or WP_004854835.1.
- (R)-3-Hydroxydodecanoyl-[acyl-carrier protein] => H2O + Trans-Dodec-2-enoyl-[acyl-carrier protein] in the cytosol. 3-hydroxyacyl-[acyl-carrier-protein] dehydratase (n-C12:0) (EC 4.2.1.59), encoded by WP_004854598.1 or WP_004857053.1.
- H+ + NADH + Trans-Dodec-2-enoyl-[acyl-carrier protein] => Dodecanoyl-ACP (n-C12:0ACP) + NAD+ in the cytosol. Enoyl-[acyl-carrier-protein] reductase (NADH) (n-C12:0) (EC 2.3.1.-), encoded by WP_004857059.1.
- Dodecanoyl-ACP (n-C12:0ACP) + H+ + Malonyl-[acyl-carrier protein] => 3-Oxotetradecanoyl-[acyl-carrier protein] + Acyl carrier protein + CO2 in the cytosol. 3-oxoacyl-[acyl-carrier-protein] synthase (n-C14:0) (EC 2.3.1.86), encoded by WP_004854811.1 or WP_004855579.1 or WP_004857056.1.
- 3-Oxotetradecanoyl-[acyl-carrier protein] + H+ + NADPH <=> (R)-3-Hydroxytetradecanoyl-[acyl-carrier protein] + NADP+ in the cytosol. 3-oxoacyl-[acyl-carrier-protein] reductase (n-C14:0) (EC 2.3.1.86), encoded by WP_004854817.1 or WP_004854835.1.
- (R)-3-Hydroxytetradecanoyl-[acyl-carrier protein] => H2O + Trans-Tetradec-2-enoyl-[acyl-carrier protein] in the cytosol. 3-hydroxyacyl-[acyl-carrier-protein] dehydratase (n-C14:0) (EC 4.2.1.59), encoded by WP_004854598.1 or WP_004857053.1.
- H+ + NADH + Trans-Tetradec-2-enoyl-[acyl-carrier protein] => Myristoyl-ACP (n-C14:0ACP) + NAD+ in the cytosol. Enoyl-[acyl-carrier-protein] reductase (NADH) (n-C14:0) (EC 2.3.1.-), encoded by WP_004857059.1.
- H+ + Malonyl-[acyl-carrier protein] + Myristoyl-ACP (n-C14:0ACP) => 3-Oxohexadecanoyl-[acyl-carrier protein] + Acyl carrier protein + CO2 in the cytosol. 3-oxoacyl-[acyl-carrier-protein] synthase (n-C16:0) (EC 2.3.1.86), encoded by WP_004854811.1 or WP_004855579.1 or WP_004857056.1.
- 3-Oxohexadecanoyl-[acyl-carrier protein] + H+ + NADPH <=> R-3-hydroxypalmitoyl-[acyl-carrier protein] + NADP+ in the cytosol. 3-oxoacyl-[acyl-carrier-protein] reductase (n-C16:0) (EC 2.3.1.86), encoded by WP_004854817.1 or WP_004854835.1.
- R-3-hydroxypalmitoyl-[acyl-carrier protein] => H2O + Trans-Hexadec-2-enoyl-[acyl-carrier protein] in the cytosol. 3-hydroxyacyl-[acyl-carrier-protein] dehydratase (n-C16:0) (EC 4.2.1.59), encoded by WP_004854598.1 or WP_004857053.1.
- H+ + NADH + Trans-Hexadec-2-enoyl-[acyl-carrier protein] => NAD+ + Palmitoyl-ACP (n-C16:0ACP) in the cytosol. Enoyl-[acyl-carrier-protein] reductase (NADH) (n-C16:0) (EC 1.3.1.9), encoded by WP_004857059.1.
- H+ + Malonyl-[acyl-carrier protein] + Palmitoyl-ACP (n-C16:0ACP) => 3-Oxooctadecanoyl-[acyl-carrier protein] + Acyl carrier protein + CO2 in the cytosol. 3-oxoacyl-[acyl-carrier-protein] synthase (n-C18:0) (EC 2.3.1.41), encoded by WP_004854811.1 or WP_004855579.1 or WP_004857056.1.
- 3-Oxooctadecanoyl-[acyl-carrier protein] + H+ + NADPH <=> (R)-3-Hydroxyoctadecanoyl-[acyl-carrier protein] + NADP+ in the cytosol. 3-oxoacyl-[acyl-carrier-protein] reductase (n-C18:0) (EC 1.1.1.100), encoded by WP_004854817.1 or WP_004854835.1.
- (R)-3-Hydroxyoctadecanoyl-[acyl-carrier protein] => H2O + Trans-octadec-2-enoyl-[acyl-carrier protein] in the cytosol. 3-hydroxyacyl-[acyl-carrier-protein] dehydratase (n-C18:0) (EC 4.2.1.61), encoded by WP_004854598.1 or WP_004857053.1.
- H+ + NADH + Trans-octadec-2-enoyl-[acyl-carrier protein] => NAD+ + Octadecanoyl-ACP (n-C18:0ACP) in the cytosol. Enoyl-[acyl-carrier-protein] reductase (NADH) (n-C18:0) (EC 1.3.1.9), encoded by WP_004857059.1.
- H+ + NADPH + Trans-octadec-2-enoyl-[acyl-carrier protein] => NADP+ + Octadecanoyl-ACP (n-C18:0ACP) in the cytosol. Enoyl-[acyl-carrier-protein] reductase (NADPH) (n-C18:0) (EC 1.3.1.10), encoded by WP_004857059.1.
- Acyl carrier protein + ATP + Tetradecanoate (n-C14:0) => AMP + Myristoyl-ACP (n-C14:0ACP) + Diphosphate in the cytosol. Acyl-[acyl-carrier-protein] synthetase (n-C14:0) (EC 6.2.1.20), no gene assigned.
- Acyl carrier protein + ATP + Tetradecenoate (n-C14:1) => AMP + Diphosphate + Cis-tetradec-7-enoyl-[acyl-carrier protein] (n-C14:1) in the cytosol. Acyl-[acyl-carrier-protein] synthetase  (n-C14:1) (EC 6.2.1.20), no gene assigned.
- H+ + Malonyl-[acyl-carrier protein] + Cis-tetradec-7-enoyl-[acyl-carrier protein] (n-C14:1) => 3-oxo-cis-palm-9-eoyl-[acyl-carrier protein] + Acyl carrier protein + CO2 in the cytosol. 3-oxoacyl-[acyl-carrier-protein] synthase (n-C16:1) (EC 2.3.1.41), encoded by WP_004854811.1 or WP_004855579.1 or WP_004857056.1.
- 3-oxo-cis-palm-9-eoyl-[acyl-carrier protein] + H+ + NADPH => (R)-3-hydroxy-cis-palm-9-eoyl-[acyl-carrier protein] + NADP+ in the cytosol. 3-oxoacyl-[acyl-carrier-protein] reductase (n-C16:1) (EC 1.1.1.100), encoded by WP_004854817.1 or WP_004854835.1.
- (R)-3-hydroxy-cis-palm-9-eoyl-[acyl-carrier protein] => H2O + Trans-3-cis-9-palmitoleoyl-[acyl-carrier protein] in the cytosol. 3-hydroxyacyl-[acyl-carrier-protein] dehydratase (n-C16:1) (EC 4.2.1.61), encoded by WP_004854598.1 or WP_004857053.1.
- H+ + NADH + Trans-3-cis-9-palmitoleoyl-[acyl-carrier protein] => Cis-hexadec-9-enoyl-[acyl-carrier protein] (n-C16:1) + NAD+ in the cytosol. Enoyl-[acyl-carrier-protein] reductase (NADH) (n-C16:1) (EC 1.3.1.9), encoded by WP_004857059.1.
- H+ + Cis-hexadec-9-enoyl-[acyl-carrier protein] (n-C16:1) + Malonyl-[acyl-carrier protein] => 3-oxo-cis-vacc-11-enoyl-[acyl-carrier protein] + Acyl carrier protein + CO2 in the cytosol. 3-oxoacyl-[acyl-carrier-protein] synthase (n-C18:1) (EC 2.3.1.179), encoded by WP_004854811.1 or WP_004855579.1 or WP_004857056.1.
- 3-oxo-cis-vacc-11-enoyl-[acyl-carrier protein] + H+ + NADPH => (R)-3-hydroxy-cis-vacc-11-enoyl-[acyl-carrier protein] + NADP+ in the cytosol. 3-oxoacyl-[acyl-carrier-protein] reductase (n-C18:1) (EC 1.1.1.100), encoded by WP_004854817.1 or WP_004854835.1.
- (R)-3-hydroxy-cis-vacc-11-enoyl-[acyl-carrier protein] => H2O + Trans-3-cis-11-vacceoyl-[acyl-carrier protein] in the cytosol. 3-hydroxyacyl-[acyl-carrier-protein] dehydratase (n-C18:1) (EC 4.2.1.61), encoded by WP_004854598.1 or WP_004857053.1.
- H+ + NADH + Trans-3-cis-11-vacceoyl-[acyl-carrier protein] => NAD+ + Cis-octadec-11-enoyl-[acyl-carrier protein] (n-C18:1) in the cytosol. Enoyl-[acyl-carrier-protein] reductase (NADH) (n-C18:1) (EC 1.3.1.9), encoded by WP_004857059.1.
- H+ + NADPH + Trans-3-cis-11-vacceoyl-[acyl-carrier protein] => NADP+ + Cis-octadec-11-enoyl-[acyl-carrier protein] (n-C18:1) in the cytosol. Enoyl-[acyl-carrier-protein] reductase (NADPH) (n-C18:1) (EC 1.3.1.10), encoded by WP_004857059.1.
- Acyl carrier protein + ATP + Hexadecanoate (n-C16:0) => AMP + Palmitoyl-ACP (n-C16:0ACP) + Diphosphate in the cytosol. Acyl-[acyl-carrier-protein] synthetase  (n-C16:0) (EC 6.2.1.20), no gene assigned.
- Acyl carrier protein + ATP + Hexadecenoate (n-C16:1) => AMP + Cis-hexadec-9-enoyl-[acyl-carrier protein] (n-C16:1) + Diphosphate in the cytosol. Acyl-[acyl-carrier-protein] synthetase  (n-C16:1), no gene assigned.
- Acyl carrier protein + ATP + Octadecanoate (n-C18:0) => AMP + Octadecanoyl-ACP (n-C18:0ACP) + Diphosphate in the cytosol. Acyl-[acyl-carrier-protein] synthetase  (n-C18:0) (EC 6.2.1.20), no gene assigned.
- Acyl carrier protein + ATP + Dodecanoate (n-C12:0) => AMP + Dodecanoyl-ACP (n-C12:0ACP) + Diphosphate in the cytosol. Acyl-[acyl-carrier-protein] synthetase  (n-C12:0) (EC 6.2.1.), no gene assigned.
- H+ + NADPH + Trans-3-cis-9-palmitoleoyl-[acyl-carrier protein] => Cis-hexadec-9-enoyl-[acyl-carrier protein] (n-C16:1) + NADP+ in the cytosol. Enoyl-[acyl-carrier-protein] reductase (NADPH) (n-C16:1) (EC 1.3.1.10), encoded by WP_004857059.1.
- H+ + NADPH + Trans-Hexadec-2-enoyl-[acyl-carrier protein] => NADP+ + Palmitoyl-ACP (n-C16:0ACP) in the cytosol. Enoyl-[acyl-carrier-protein] reductase (NADPH) (n-C16:0) (EC 1.3.1.10), encoded by WP_004857059.1.
- H+ + NADPH + Trans-Tetradec-2-enoyl-[acyl-carrier protein] => Myristoyl-ACP (n-C14:0ACP) + NADP+ in the cytosol. Enoyl-[acyl-carrier-protein] reductase (NADPH) (n-C14:0) (EC 2.3.1.86), encoded by WP_004857059.1.
- H+ + NADPH + Trans-Dodec-2-enoyl-[acyl-carrier protein] => Dodecanoyl-ACP (n-C12:0ACP) + NADP+ in the cytosol. Enoyl-[acyl-carrier-protein] reductase (NADPH) (n-C12:0) (EC 2.3.1.86), encoded by WP_004857059.1.
- H+ + NADPH + Trans-Dec-2-enoyl-[acyl-carrier protein] => Decanoyl-ACP (n-C10:0ACP) + NADP+ in the cytosol. Enoyl-[acyl-carrier-protein] reductase (NADPH) (n-C10:0) (EC 2.3.1.86), encoded by WP_004857059.1.
- Trans-Dec-2-enoyl-[acyl-carrier protein] <=> Cis-dec-3-enoyl-[acyl-carrier protein] (n-C10:1) in the cytosol. Trans-2-decenoyl-ACP isomerase, encoded by WP_004854598.1 or WP_004857053.1.
- Cis-dec-3-enoyl-[acyl-carrier protein] (n-C10:1) + H+ + Malonyl-[acyl-carrier protein] => 3-oxo-cis-dodec-5-enoyl-[acyl-carrier protein] + Acyl carrier protein + CO2 in the cytosol. 3-oxoacyl-[acyl-carrier-protein] synthase (n-C12:1) (EC 2.3.1.41), encoded by WP_004854811.1 or WP_004855579.1 or WP_004857056.1.
- 3-oxo-cis-dodec-5-enoyl-[acyl-carrier protein] + H+ + NADPH => (R)-3-hydroxy-cis-dodec-5-enoyl-[acyl-carrier protein] + NADP+ in the cytosol. 3-oxoacyl-[acyl-carrier-protein] reductase (n-C12:1) (EC 1.1.1.100), encoded by WP_004854817.1 or WP_004854835.1.
- (R)-3-hydroxy-cis-dodec-5-enoyl-[acyl-carrier protein] => H2O + Trans-3-cis-5-dodecenoyl-[acyl-carrier protein] in the cytosol. 3-hydroxyacyl-[acyl-carrier-protein] dehydratase (n-C12:1) (EC 4.2.1.61), encoded by WP_004854598.1 or WP_004857053.1.
- H+ + NADH + Trans-3-cis-5-dodecenoyl-[acyl-carrier protein] => Cis-dodec-5-enoyl-[acyl-carrier protein] (n-C12:1) + NAD+ in the cytosol. Enoyl-[acyl-carrier-protein] reductase (NADH) (n-C12:1) (EC 1.3.1.9), encoded by WP_004857059.1.
- Cis-dodec-5-enoyl-[acyl-carrier protein] (n-C12:1) + H+ + Malonyl-[acyl-carrier protein] => 3-oxo-cis-myristol-7-eoyl-[acyl-carrier protein] + Acyl carrier protein + CO2 in the cytosol. 3-oxoacyl-[acyl-carrier-protein] synthase (n-C14:1) (EC 2.3.1.41), encoded by WP_004854811.1 or WP_004855579.1 or WP_004857056.1.
- 3-oxo-cis-myristol-7-eoyl-[acyl-carrier protein] + H+ + NADPH => (R)-3-hydroxy-cis-myristol-7-eoyl-[acyl-carrier protein] + NADP+ in the cytosol. 3-oxoacyl-[acyl-carrier-protein] reductase (n-C14:1) (EC 1.1.1.100), encoded by WP_004854817.1 or WP_004854835.1.
- (R)-3-hydroxy-cis-myristol-7-eoyl-[acyl-carrier protein] => H2O + Trans-3-cis-7-myristoleoyl-[acyl-carrier protein] in the cytosol. 3-hydroxyacyl-[acyl-carrier-protein] dehydratase (n-C14:1) (EC 4.2.1.61), encoded by WP_004854598.1 or WP_004857053.1.
- H+ + NADH + Trans-3-cis-7-myristoleoyl-[acyl-carrier protein] => NAD+ + Cis-tetradec-7-enoyl-[acyl-carrier protein] (n-C14:1) in the cytosol. Enoyl-[acyl-carrier-protein] reductase (NADH) (n-C14:1) (EC 1.3.1.9), encoded by WP_004857059.1.
- H+ + NADPH + Trans-3-cis-7-myristoleoyl-[acyl-carrier protein] => NADP+ + Cis-tetradec-7-enoyl-[acyl-carrier protein] (n-C14:1) in the cytosol. Enoyl-[acyl-carrier-protein] reductase (NADPH) (n-C14:1) (EC 1.3.1.10), encoded by WP_004857059.1.
- H+ + NADPH + Trans-3-cis-5-dodecenoyl-[acyl-carrier protein] => Cis-dodec-5-enoyl-[acyl-carrier protein] (n-C12:1) + NADP+ in the cytosol. Enoyl-[acyl-carrier-protein] reductase (NADPH) (n-C12:1) (EC 1.3.1.10), encoded by WP_004857059.1.
- H+ + NADPH + Trans-Oct-2-enoyl-[acyl-carrier protein] => NADP+ + Octanoyl-ACP (n-C8:0ACP) in the cytosol. Enoyl-[acyl-carrier-protein] reductase (NADPH) (n-C8:0) (EC 2.3.1.86), encoded by WP_004857059.1.
- H+ + NADPH + Trans-Hex-2-enoyl-[acyl-carrier protein] => Hexanoyl-ACP (n-C6:0ACP) + NADP+ in the cytosol. Enoyl-[acyl-carrier-protein] reductase (NADPH) (n-C6:0) (EC 2.3.1.86), encoded by WP_004857059.1.
- But-2-enoyl-[acyl-carrier protein] + H+ + NADPH => Butyryl-ACP (n-C4:0ACP) + NADP+ in the cytosol. Enoyl-[acyl-carrier-protein] reductase (NADPH) (n-C4:0) (EC 2.3.1.86), encoded by WP_004857059.1.
- 2 D-Alanine + ATP <=> ADP + D-Alanyl-D-alanine + H+ + Phosphate in the cytosol. D-alanine-D-alanine ligase (reversible) (EC 6.3.2.4), encoded by WP_004855853.1.
- D-Alanyl-D-alanine + ATP + UDP-N-acetylmuramoyl-L-alanyl-D-gamma-glutamyl-meso-2,6-diaminopimelate => ADP + H+ + Phosphate + UDP-N-acetylmuramoyl-L-alanyl-D-glutamyl-meso-2,6-diaminopimeloyl-D-alanyl-D-alanine in the cytosol. UDP-N-acetylmuramoyl-L-alanyl-D-glutamyl-meso-2,6-diaminopimeloyl-D-alanyl-D-alanine synthetase (EC 6.3.2.10), encoded by WP_004855863.1.
- Undecaprenyl phosphate + UDP-N-acetylmuramoyl-L-alanyl-D-glutamyl-meso-2,6-diaminopimeloyl-D-alanyl-D-alanine => Undecaprenyl-diphospho-N-acetylmuramoyl-L-alanyl-D-glutamyl-meso-2,6-diaminopimeloyl-D-alanyl-D-alanine + UMP in the cytosol. Phospho-N-acetylmuramoyl-pentapeptide-transferase (meso-2,6-diaminopimelate) (EC 2.7.8.13), encoded by WP_004855861.1.
- UDP-N-acetyl-D-glucosamine + Undecaprenyl-diphospho-N-acetylmuramoyl-L-alanyl-D-glutamyl-meso-2,6-diaminopimeloyl-D-alanyl-D-alanine => H+ + Undecaprenyl-diphospho-N-acetylmuramoyl-(N-acetylglucosamine)-L-ala-D-glu-meso-2,6-diaminopimeloyl-D-ala-D-ala + UDP in the cytosol. UDP-N-acetylglucosamine-N-acetylmuramyl-(pentapeptide)pyrophosphoryl-undecaprenol N-acetylglucosamine transferase (EC 2.4.1.227), encoded by WP_004855857.1.
- Undecaprenyl-diphospho-N-acetylmuramoyl-(N-acetylglucosamine)-L-ala-D-glu-meso-2,6-diaminopimeloyl-D-ala-D-ala [cytosol] <=> Undecaprenyl-diphospho-N-acetylmuramoyl-(N-acetylglucosamine)-L-ala-D-glu-meso-2,6-diaminopimeloyl-D-ala-D-ala [extracellular space]. PBP substrate translocator, no gene assigned.
- Ethanolamine => Acetaldehyde + Ammonium in the cytosol. Ethanolamine ammonia-lyase (EC 4.3.1.7), no gene assigned.
- H2O + Tetradecanoyl-CoA (n-C14:0CoA) => CoA + H+ + Tetradecanoate (n-C14:0) in the cytosol. Fatty-acid-CoA thioesterase (tetradecanoate) (EC 3.1.2.2), no gene assigned.
- ATP [cytosol] + CoA [cytosol] + H+ [periplasm] + Tetradecenoate (n-C14:1) [periplasm] => AMP [cytosol] + H+ [cytosol] + Diphosphate [cytosol] + Tetradecenoyl-CoA (n-C14:1CoA) [cytosol]. Fatty-acid-CoA ligase (tetradecenoate transport via vectoral Co-A coupling), no gene assigned.
- ATP [cytosol] + CoA [cytosol] + H+ [periplasm] + Hexadecanoate (n-C16:0) [periplasm] => AMP [cytosol] + H+ [cytosol] + Palmitoyl-CoA (n-C16:0CoA) [cytosol] + Diphosphate [cytosol]. Fatty-acid-CoA ligase (hexadecanoate transport via vectoral Co-A coupling), no gene assigned.
- ATP [cytosol] + CoA [cytosol] + H+ [periplasm] + Hexadecenoate (n-C16:1) [periplasm] => AMP [cytosol] + H+ [cytosol] + Hexadecenoyl-CoA (n-C16:1CoA) [cytosol] + Diphosphate [cytosol]. Fatty-acid-CoA ligase (hexadecenoate transport via vectoral Co-A coupling), no gene assigned.
- H2O + Hexadecenoyl-CoA (n-C16:1CoA) => CoA + H+ + Hexadecenoate (n-C16:1) in the cytosol. Fatty-acid-CoA thioesterase (hexadecenoate), no gene assigned.
- ATP [cytosol] + CoA [cytosol] + H+ [periplasm] + Octadecanoate (n-C18:0) [periplasm] => AMP [cytosol] + H+ [cytosol] + Diphosphate [cytosol] + Stearoyl-CoA (n-C18:0CoA) [cytosol]. Fatty-acid-CoA ligase (octadecanoate transport via vectoral Co-A coupling), no gene assigned.
- ATP [cytosol] + CoA [cytosol] + H+ [periplasm] + Octadecenoate (n-C18:1) [periplasm] => AMP [cytosol] + H+ [cytosol] + Octadecenoyl-CoA (n-C18:1CoA) [cytosol] + Diphosphate [cytosol]. Fatty-acid-CoA ligase (octadecenoate transport via vectoral Co-A coupling), no gene assigned.
- Acetyl-CoA + D-Glucosamine 1-phosphate => N-Acetyl-D-glucosamine 1-phosphate + CoA + H+ in the cytosol. Glucosamine-1-phosphate N-acetyltransferase (EC 2.3.1.157), encoded by WP_004855630.1.
- N-Acetyl-D-glucosamine 1-phosphate + H+ + UTP => Diphosphate + UDP-N-acetyl-D-glucosamine in the cytosol. UDP-N-acetylglucosamine diphosphorylase (EC 2.7.7.23), encoded by WP_004855630.1.
- Phosphoenolpyruvate + UDP-N-acetyl-D-glucosamine => Phosphate + UDP-N-acetyl-3-O-(1-carboxyvinyl)-D-glucosamine in the cytosol. UDP-N-acetylglucosamine 1-carboxyvinyltransferase (EC 2.5.1.7), encoded by WP_004856566.1.
- H+ + NADPH + UDP-N-acetyl-3-O-(1-carboxyvinyl)-D-glucosamine => NADP+ + UDP-N-acetylmuramate in the cytosol. UDP-N-acetylenolpyruvoylglucosamine reductase (EC 1.3.1.98), encoded by WP_004855854.1.
- L-Alanine + ATP + UDP-N-acetylmuramate => ADP + H+ + Phosphate + UDP-N-acetylmuramoyl-L-alanine in the cytosol. UDP-N-acetylmuramoyl-L-alanine synthetase (EC 6.3.2.8), encoded by WP_004855855.1.
- ATP + D-Glutamate + UDP-N-acetylmuramoyl-L-alanine => ADP + H+ + Phosphate + UDP-N-acetylmuramoyl-L-alanyl-D-glutamate in the cytosol. UDP-N-acetylmuramoyl-L-alanyl-D-glutamate synthetase (EC 6.3.2.9), encoded by WP_004855860.1.
- Meso-2,6-Diaminoheptanedioate + ATP + UDP-N-acetylmuramoyl-L-alanyl-D-glutamate => ADP + H+ + Phosphate + UDP-N-acetylmuramoyl-L-alanyl-D-gamma-glutamyl-meso-2,6-diaminopimelate in the cytosol. UDP-N-acetylmuramoyl-L-alanyl-D-glutamyl-meso-2,6-diaminopimelate synthetase (EC 6.3.2.13), encoded by WP_004855865.1.
- D-Fructose 6-phosphate + L-Glutamine => D-Glucosamine 6-phosphate + L-Glutamate in the cytosol. Glutamine-fructose-6-phosphate transaminase (EC 2.6.1.16), encoded by WP_004855629.1.
- D-Glucosamine 1-phosphate <=> D-Glucosamine 6-phosphate in the cytosol. Phosphoglucosamine mutase (EC 5.4.2.10), encoded by WP_004856492.1.
- D-Glutamate <=> L-Glutamate in the cytosol. Glutamate racemase (EC 5.1.1.3), encoded by WP_004854422.1.
- H2O + Two disacharide linked murein units, pentapeptide crosslinked tetrapeptide (A2pm->D-ala) (middle of chain) => D-Alanine + Two disacharide linked murein units, tetrapeptide corsslinked tetrapeptide (A2pm->D-ala) (middle of chain) in the extracellular space. Murein D,D-carboxypeptidase (murein5px4p) (periplasm) (EC 3.4.16.4), encoded by WP_004856260.1.
- H2O + Three disacharide linked murein units (pentapeptide crosslinked tetrapeptide (A2pm->D-ala) tetrapeptide corsslinked tetrapeptide (A2pm->D-ala)) (middle of chain) => D-Alanine + Three disacharide linked murein units (tetrapeptide crosslinked tetrapeptide (A2pm->D-ala) & tetrapeptide corsslinked tetrapeptide (A2pm->D-ala)) (middle of chain) in the extracellular space. Murein D,D-carboxypeptidase (murein5px4px4p) (periplasm) (EC 3.4.16.4), encoded by WP_004856260.1.
- H2O + Two linked disacharide pentapeptide murein units (uncrosslinked, middle of chain) => D-Alanine + Two linked disacharide pentapeptide and tetrapeptide murein units (uncrosslinked, middle of chain) in the extracellular space. Murein D,D-carboxypeptidase (murein5p5p) (periplasm) (EC 3.4.16.4), encoded by WP_004856260.1.
- H2O + Two linked disacharide pentapeptide and tetrapeptide murein units (uncrosslinked, middle of chain) => D-Alanine + Two linked disacharide tetrapeptide murein units (uncrosslinked, middle of chain) in the extracellular space. Murein D,D-carboxypeptidase (murein5p4p) (periplasm) (EC 3.4.16.4), encoded by WP_004856260.1.
- H2O + Two linked disacharide pentapeptide and tripeptide murein units (uncrosslinked, middle of chain) => D-Alanine + Two linked disacharide tetrapeptide and tripeptide murein units (uncrosslinked, middle of chain) in the extracellular space. Murein D,D-carboxypeptidase (murein5p3p) (periplasm) (EC 3.4.16.4), encoded by WP_004856260.1.
- H2O + 1D-myo-Inositol 1-phosphate => Myo-Inositol + Phosphate in the cytosol. Myo-inositol 1-phosphatase (EC 3.1.3.25), encoded by WP_004856432.1.
- H2O + Undecaprenyl diphosphate => H+ + Phosphate + Undecaprenyl phosphate in the cytosol. Undecaprenyl-diphosphatase, encoded by WP_004854820.1.

Subsystem: Cell Envelope Biosynthesis